Path2Models BMID000000141315: Glucosinolate biosynthesis
Organism: Trichomonas vaginalis G3
3 reactions and 1 gene.
The model assigns no subsystems; reactions are grouped by the KEGG pathway of their KEGG reaction, so a group may be only a fragment of its pathway. Arrows are two-way because the pipeline did not curate directions.

1. L-Valine:2-oxoglutarate aminotransferase (MNXR32586_i), EC 2.6.1.42, 2.6.1.6
   3-methyl-2-oxobutanoate + L-glutamate <-> L-valine zwitterion + 2-oxoglutarate  (intracellular)
   Genes: TVAG_139240

2. L-Isoleucine:2-oxoglutarate aminotransferase (MNXR31743_i), EC 2.6.1.42, 2.6.1.67
   2-oxoglutarate + L-isoleucine zwitterion <-> (S)-3-methyl-2-oxovalerate + L-glutamate  (intracellular)
   Genes: TVAG_139240

3. L-Leucine:2-oxoglutarate aminotransferase (MNXR31792_i), EC 2.6.1.42, 2.6.1.6, 2.6.1.67
   4-methyl-2-oxopentanoate + L-glutamate <-> L-leucine zwitterion + 2-oxoglutarate  (intracellular)
   Genes: TVAG_139240